Organism: Solidesulfovibrio aerotolerans. Proteins placed by automatic annotation (unreviewed entries).

Member: pyruvate, water dikinase (EC 2.7.9.2). Genes: GTA51_14645 (A0A7C9IN01), GTA51_04255 (A0A7C9ME58), GTA51_00455 (A0A7C9MG18), GTA51_02310 (A0A7C9MZY0)
  pyruvate + ATP + H2O = phosphoenolpyruvate + AMP + phosphate + 2 H(+) [RHEA:11364]
Member: glucose-6-phosphate isomerase (EC 5.3.1.9). Genes: pgi (GTA51_03215, A0A7C9MGU4)
  alpha-D-glucose 6-phosphate = beta-D-fructose 6-phosphate [RHEA:11816]
Member: triose-phosphate isomerase (EC 5.3.1.1). Genes: tpiA (GTA51_01750, A0A7C9ILI8)
  D-glyceraldehyde 3-phosphate = dihydroxyacetone phosphate [RHEA:18585]
Member: phosphoenolpyruvate carboxykinase (ATP) (EC 4.1.1.49). Genes: GTA51_02905 (A0A7C9IRE8)
  oxaloacetate + ATP = phosphoenolpyruvate + ADP + CO2 [RHEA:18617]

Pathway: gluconeogenesis (carbohydrate biosynthesis) in Solidesulfovibrio aerotolerans.
